A KEGG organism pathway
Organism: Bradyrhizobium quebecense (Prokaryotes > Bacteria > Alphaproteobacteria > Bradyrhizobium)
Projected from a reference pathway through KEGG orthologs, so not all of it need apply to this organism.

## Reaction sequence 1
(1) L-Glutamate => L-Glutamyl 5-phosphate. ATP + L-Glutamate <=> ADP + L-Glutamyl 5-phosphate (R00239, EC 2.7.2.11). Catalysed by glutamate 5-kinase: proB (J4P68_0018105).
(2) L-Glutamyl 5-phosphate => L-Glutamate 5-semialdehyde. L-Glutamate 5-semialdehyde + Orthophosphate + NADP+ <=> L-Glutamyl 5-phosphate + NADPH + H+ (R03313, EC 1.2.1.41). Catalysed by glutamate-5-semialdehyde dehydrogenase: J4P68_0018110.
(3) L-Glutamate 5-semialdehyde <=> (S)-1-Pyrroline-5-carboxylate. L-Glutamate 5-semialdehyde <=> (S)-1-Pyrroline-5-carboxylate + H2O (R03314). Non-enzymatic.
(4) (S)-1-Pyrroline-5-carboxylate <=> L-Proline. L-Proline + NADP+ <=> (S)-1-Pyrroline-5-carboxylate + NADPH + H+ (R01251, EC 1.5.1.2). Catalysed by pyrroline-5-carboxylate reductase: proC (J4P68_0011780).

## Reaction sequence 2
(1) L-Arginine => L-Ornithine. L-Arginine + H2O <=> L-Ornithine + Urea (R00551, EC 3.5.3.1). Catalysed by arginase: rocF (J4P68_0016085).
(2) L-Ornithine => Putrescine. L-Ornithine <=> Putrescine + CO2 (R00670, EC 4.1.1.17). Catalysed by ornithine decarboxylase: J4P68_0004395, J4P68_0013045.

## Reaction sequence 3
(1) L-Proline => (S)-1-Pyrroline-5-carboxylate. L-Proline + Quinone <=> (S)-1-Pyrroline-5-carboxylate + Hydroquinone (R01253, EC 1.5.5.2). Catalysed by RHH-type transcriptional regulator, proline utilization regulon repressor / proline dehydrogenase / delta 1-pyrroline-5-carboxylate dehydrogenase: putA (J4P68_0010560).
(2) (S)-1-Pyrroline-5-carboxylate <=> L-Glutamate 5-semialdehyde. L-Glutamate 5-semialdehyde <=> (S)-1-Pyrroline-5-carboxylate + H2O (R03314). Non-enzymatic.
(3) L-Glutamate 5-semialdehyde => L-Glutamate. L-Glutamate 5-semialdehyde + NADP+ + H2O <=> L-Glutamate + NADPH + H+ (R13148, EC 1.2.1.88). Catalysed by RHH-type transcriptional regulator, proline utilization regulon repressor / proline dehydrogenase / delta 1-pyrroline-5-carboxylate dehydrogenase: putA.

## Reaction sequence 4
(1) L-Ornithine <=> L-Glutamate 5-semialdehyde. L-Ornithine + 2-Oxoglutarate <=> L-Glutamate 5-semialdehyde + L-Glutamate (R00667, EC 2.6.1.13). Catalysed by ornithine--oxo-acid transaminase: J4P68_0031415, hpnO (J4P68_0032210).
(2) L-Glutamate 5-semialdehyde <=> (S)-1-Pyrroline-5-carboxylate. L-Glutamate 5-semialdehyde <=> (S)-1-Pyrroline-5-carboxylate + H2O (R03314). Non-enzymatic.
(3) (S)-1-Pyrroline-5-carboxylate <=> L-Proline. L-Proline + NAD+ <=> (S)-1-Pyrroline-5-carboxylate + NADH + H+ (R01248, EC 1.5.1.2). Catalysed by pyrroline-5-carboxylate reductase: proC. Alternatively: Reaction R01251 (proC), as in step 4 of reaction sequence 1.
(4) L-Proline => (S)-1-Pyrroline-5-carboxylate. Reaction R01253 (putA), as in step 1 of reaction sequence 3.

## Reaction sequence 5 (genes listed for only part of it)
(1) Putrescine => N-Acetylputrescine. Reaction R01156. No gene is listed for this step.
(2) N-Acetylputrescine => N4-Acetylaminobutanal. N-Acetylputrescine + H2O + Oxygen <=> N4-Acetylaminobutanal + Ammonia + Hydrogen peroxide (R04025, EC 1.4.3.4). Catalysed by monoamine oxidase: J4P68_0018760, J4P68_0029840.
(3) N4-Acetylaminobutanal => 4-Acetamidobutanoate. N4-Acetylaminobutanal + NAD+ + H2O <=> 4-Acetamidobutanoate + NADH + H+ (R05050, EC 1.2.1.3). Catalysed by aldehyde dehydrogenase (NAD+): J4P68_0012550, J4P68_0029545, J4P68_0031180, J4P68_0031285.
(4) 4-Acetamidobutanoate => 4-Aminobutanoate. Reaction R01987. No gene is listed for this step.

## Further reactions
gamma-Glutamyl-gamma-aminobutyraldehyde => 4-(L-gamma-Glutamylamino)butanoate. gamma-Glutamyl-gamma-aminobutyraldehyde + NAD+ + H2O <=> 4-(L-gamma-Glutamylamino)butanoate + NADH + H+ (R07417, EC 1.2.1.99). Catalysed by 4-(gamma-glutamylamino)butanal dehydrogenase: J4P68_0034100.
gamma-Glutamyl-gamma-aminobutyraldehyde => 4-(L-gamma-Glutamylamino)butanoate. gamma-Glutamyl-gamma-aminobutyraldehyde + NADP+ + H2O <=> 4-(L-gamma-Glutamylamino)butanoate + NADPH + H+ (R07418, EC 1.2.1.99). Catalysed by 4-(gamma-glutamylamino)butanal dehydrogenase: J4P68_0034100.
4-Guanidinobutanamide => 4-Guanidinobutanoate. 4-Guanidinobutanamide + H2O <=> 4-Guanidinobutanoate + Ammonia (R03180, EC 3.5.1.4). Catalysed by amidase: J4P68_0005620, J4P68_0009310, J4P68_0013650, J4P68_0021225, J4P68_0022280, J4P68_0029820, J4P68_0029825, J4P68_0031735, J4P68_0033905, J4P68_0033980, J4P68_0034020, J4P68_0036465.
4-Aminobutyraldehyde => 4-Aminobutanoate. 4-Aminobutyraldehyde + NADP+ + H2O <=> 4-Aminobutanoate + NADPH + H+ (R01986, EC 1.2.1.3). Catalysed by aldehyde dehydrogenase (NAD+): J4P68_0012550, J4P68_0029545, J4P68_0031180, J4P68_0031285.
4-Aminobutyraldehyde => 4-Aminobutanoate. 4-Aminobutyraldehyde + NAD+ + H2O <=> 4-Aminobutanoate + NADH + H+ (R02549, EC 1.2.1.3). Catalysed by aldehyde dehydrogenase (NAD+): J4P68_0012550, J4P68_0029545, J4P68_0031180, J4P68_0031285.
Putrescine => 4-Aminobutyraldehyde. Putrescine + Pyruvate <=> 4-Aminobutyraldehyde + L-Alanine (R08714, EC 2.6.1.113). Catalysed by putrescine---pyruvate transaminase: J4P68_0034085.
Creatinine <=> Creatine. Creatinine + H2O <=> Creatine (R01884, EC 3.5.2.10). Catalysed by creatinine amidohydrolase: J4P68_0021930.
N-Methylhydantoin <=> N-Carbamoylsarcosine. ATP + N-Methylhydantoin + 2 H2O <=> ADP + Orthophosphate + N-Carbamoylsarcosine (R03187, EC 3.5.2.14). Catalysed by N-methylhydantoinase A: J4P68_0028110, J4P68_0030730; N-methylhydantoinase B: J4P68_0028105, J4P68_0030725.
L-Glutamate 5-semialdehyde => L-Glutamate. L-Glutamate 5-semialdehyde + NAD+ + H2O <=> L-Glutamate + NADH + H+ (R00245, EC 1.2.1.88). Catalysed by RHH-type transcriptional regulator, proline utilization regulon repressor / proline dehydrogenase / delta 1-pyrroline-5-carboxylate dehydrogenase: putA.
(S)-1-Pyrroline-5-carboxylate => L-Glutamate. (S)-1-Pyrroline-5-carboxylate + NAD+ + 2 H2O <=> L-Glutamate + NADH + H+ (R00707, EC 1.2.1.88). Catalysed by RHH-type transcriptional regulator, proline utilization regulon repressor / proline dehydrogenase / delta 1-pyrroline-5-carboxylate dehydrogenase: putA.
L-1-Pyrroline-3-hydroxy-5-carboxylate => Hydroxyproline. Hydroxyproline + NAD+ <=> L-1-Pyrroline-3-hydroxy-5-carboxylate + NADH + H+ (R03291, EC 1.5.1.2). Catalysed by pyrroline-5-carboxylate reductase: proC.
L-1-Pyrroline-3-hydroxy-5-carboxylate => Hydroxyproline. Hydroxyproline + NADP+ <=> L-1-Pyrroline-3-hydroxy-5-carboxylate + NADPH + H+ (R03293, EC 1.5.1.2). Catalysed by pyrroline-5-carboxylate reductase: proC.
L-4-Hydroxyglutamate semialdehyde => L-erythro-4-Hydroxyglutamate. L-erythro-4-Hydroxyglutamate + NADH + H+ <=> L-4-Hydroxyglutamate semialdehyde + NAD+ + H2O (R05051, EC 1.2.1.88). Catalysed by RHH-type transcriptional regulator, proline utilization regulon repressor / proline dehydrogenase / delta 1-pyrroline-5-carboxylate dehydrogenase: putA.
L-erythro-4-Hydroxyglutamate => (4R)-4-Hydroxy-2-oxoglutarate. L-erythro-4-Hydroxyglutamate + 2-Oxoglutarate <=> (4R)-4-Hydroxy-2-oxoglutarate + L-Glutamate (R05052, EC 2.6.1.1). Catalysed by aspartate aminotransferase: J4P68_0014805, J4P68_0026800.
L-erythro-4-Hydroxyglutamate => (4R)-4-Hydroxy-2-oxoglutarate. D-Aspartate + (4R)-4-Hydroxy-2-oxoglutarate <=> Oxaloacetate + L-erythro-4-Hydroxyglutamate (R05053, EC 2.6.1.21). Catalysed by D-alanine transaminase: J4P68_0012465.
L-1-Pyrroline-3-hydroxy-5-carboxylate => L-erythro-4-Hydroxyglutamate. L-1-Pyrroline-3-hydroxy-5-carboxylate + NAD+ + 2 H2O <=> L-erythro-4-Hydroxyglutamate + NADH + H+ (R04444, EC 1.2.1.88). Catalysed by RHH-type transcriptional regulator, proline utilization regulon repressor / proline dehydrogenase / delta 1-pyrroline-5-carboxylate dehydrogenase: putA.
L-1-Pyrroline-3-hydroxy-5-carboxylate => L-erythro-4-Hydroxyglutamate. L-1-Pyrroline-3-hydroxy-5-carboxylate + NADP+ + 2 H2O <=> L-erythro-4-Hydroxyglutamate + NADPH + H+ (R04445, EC 1.2.1.88). Catalysed by RHH-type transcriptional regulator, proline utilization regulon repressor / proline dehydrogenase / delta 1-pyrroline-5-carboxylate dehydrogenase: putA.
Peptide => L-Proline. Peptide + H2O <=> L-Proline + Peptide (R00135, EC 3.4.11.5). Catalysed by proline iminopeptidase: pip (J4P68_0009355).

The pathway described above: Arginine and proline metabolism - Bradyrhizobium quebecense
KEGG pathway bqb00330
Class: Metabolism > Amino acid metabolism

## Modules complete in this genome
Polyamine biosynthesis, arginine => ornithine => putrescine (M00134)
Proline biosynthesis, glutamate => proline (M00015)
Proline degradation, proline => glutamate (M00970)
